A KEGG organism pathway
Organism: Hemicordylus capensis (graceful crag lizard) (Eukaryotes > Animals > Reptiles > Squamata)
Genes are placed on KEGG's reference pathway by orthology. The organism may not use every step.

## Interactions and regulation (reference wiring, genes placed by orthology)
128346024 [TNF] activates 128346030 [TNFRSF1A].
128346030 [TNFRSF1A] activates TRADD.
TRADD binds TRAF2/TRAF5/128341897 [TRAF2] and RIPK1.
TRAF2/TRAF5/128341897 [TRAF2] binds the complex of BIRC2/XIAP + SHARPIN/RBCK1/RNF31.
The complex of BIRC2/XIAP + SHARPIN/RBCK1/RNF31 inhibits RIPK1 by ubiquitination.
TNFSF10 activates 128333513 [TNFRSF10A_B]/128340731 [TNFRSF10A_B].
128333513 [TNFRSF10A_B]/128340731 [TNFRSF10A_B] activates RIPK1.
SHARPIN/RBCK1/RNF31 binds BIRC2/XIAP and SPATA2/SPATA2L.
SPATA2/SPATA2L activates CYLD group (CYLD, 128322741 [CYLD], 128324961 [CYLD], 128332150 [CYLD]).
CYLD group activates RIPK1.
RIPK1 activates 128330505 [RIPK3] by phosphorylation.
128330505 [RIPK3] activates CYBB.
128330505 [RIPK3] activates CAMK2D group (CAMK2D, CAMK2B, CAMK2A, CAMK2G), GLUD1/128343331 [GLUD1_2], GLUL/128338759 [glnA], PYGB/PYGL/PYGM and MLKL by phosphorylation.
128330505 [RIPK3] indirectly activates Calcium cation.
128330505 [RIPK3] indirectly activates SMPD1 and MAPK10/MAPK9/MAPK8.
CYBB activates CAMK2D group.
CAMK2D group indirectly activates the complex of SLC25A31 group (SLC25A31, SLC25A4, SLC25A5, SLC25A6) + VDAC1/VDAC2/VDAC3 + PPID.
MAPK10/MAPK9/MAPK8 indirectly inhibits FTH1 group (FTH1, 128322079 [FTH1], 128323151 [FTH1], 128327032 [FTH1], 128327033 [FTH1], 128327034 [FTH1], 128327035 [FTH1], 128332076 [FTH1], 128332099 [FTH1], 128333033 [FTH1]).
Calcium cation activates PLA2G4A group (PLA2G4A, PLA2G4F, 128328891 [PLA2G4], 128328892 [PLA2G4], 128331637 [PLA2G4], 128335058 [PLA2G4], 128339324 [PLA2G4], 128339361 [PLA2G4], 128339410 [PLA2G4], 128340804 [PLA2G4], 128340805 [PLA2G4], 128340806 [PLA2G4], 128352414 [PLA2G4], 128352626 [PLA2G4]) and CAPN1 group (CAPN1, CAPN11, CAPN12, 128350261 [CAPN2]).
MLKL activates PGAM5.
PGAM5 activates DNM1L/128344128 [DNM1L] by dephosphorylation.
The complex of VDAC1/VDAC2/VDAC3 + PPID binds SLC25A31 group.
FASLG activates FAS.
IFNK group (IFNK, IFNG, 128343650 [IFNA], 128343651 [IFNA]) activates IFNAR1 group (IFNAR1, IFNAR2, IFNGR1, IFNGR2).
IFNAR1 group activates JAK1 group (JAK1, JAK2, JAK3, TYK2).
JAK1 group activates STAT1 group (STAT1, STAT2, STAT3, STAT4, STAT6, 128331647 [STAT5B]).
STAT1 group induces expression of EIF2AK2 and RIPK1.
RIPK1 indirectly inhibits SLC25A31 group.
EIF2AK2 activates RIPK1.
TLR4 activates TICAM2.
TICAM2 activates TICAM1.
TICAM1 activates 128330505 [RIPK3].
IRF9 binds STAT1 group.
USP21 activates RIPK1.
SQSTM1 activates RIPK1.
HSP90AB1/128331955 [HSP90A]/128340900 [HSP90A] activates RIPK1 and 128330505 [RIPK3].
TNFAIP3 inhibits 128330505 [RIPK3].
PARP1 activates Calcium cation.
CAPN1 group activates BID.
BID activates 128329391 [BAX]/128331435 [BAX].
128329391 [BAX]/128331435 [BAX] activates AIFM1.
TLR3 activates TICAM1.
BCL2 inhibits 128329391 [BAX]/128331435 [BAX].
HSP90AB1/128331955 [HSP90A]/128340900 [HSP90A] activates MLKL.
128328162 [H2A] group (128328162 [H2A], 128329927 [H2A], 128329928 [H2A], 128331864 [H2A], 128331865 [H2A], 128331866 [H2A], 128331908 [H2A], 128333878 [H2A], 128333960 [H2A], 128344923 [H2A], 128345407 [H2A], 128345976 [H2A], 128345977 [H2A], 128346196 [H2A], 128347754 [H2A], 128350944 [H2A], 128351427 [H2A], 128352188 [H2A]) binds the complex of AIFM1 + PPIA/128341172 [PPIA].
CHMP2A group (CHMP2A, CHMP2B, CHMP4B, CHMP4A, CHMP4C, CHMP6, VPS4B, VPS4A, CHMP1A, CHMP1B, CHMP5, CHMP7) binds MLKL.
MLKL activates TRPM7.
128336113 [CASP1] activates IL1B.

## Genes
128343331: glutamate dehydrogenase, mitochondrial-like isoform X1 [K00261; EC 1.4.1.3]
GLUD1 (128349210): glutamate dehydrogenase 1, mitochondrial [K00261; EC 1.4.1.3]
128322079: ferritin light chain, oocyte isoform-like [K00522; EC 1.16.3.1]
128323151: ferritin heavy chain A-like [K00522; EC 1.16.3.1]
128327032: ferritin heavy chain A-like isoform X1 [K00522; EC 1.16.3.1]
128327033: ferritin heavy chain B-like [K00522; EC 1.16.3.1]
128327034: ferritin heavy chain B-like [K00522; EC 1.16.3.1]
128327035: ferritin heavy chain B-like [K00522; EC 1.16.3.1]
128332076: ferritin heavy chain A-like [K00522; EC 1.16.3.1]
128332099: ferritin light chain, oocyte isoform-like [K00522; EC 1.16.3.1]
128333033: ferritin heavy chain A-like isoform X1 [K00522; EC 1.16.3.1]
FTH1 (128340305): ferritin heavy chain [K00522; EC 1.16.3.1]
PYGB (128322387): glycogen phosphorylase, brain form [K00688; EC 2.4.1.1]
PYGL (128329015): glycogen phosphorylase, liver form [K00688; EC 2.4.1.1]
PYGM (128337327): glycogen phosphorylase, muscle form [K00688; EC 2.4.1.1]
CAPN1 (128337469): calpain-1 catalytic subunit [K01367; EC 3.4.22.52]
CAPN11 (128348734): calpain-11 isoform X1 [K01367; EC 3.4.22.52]
128336113: caspase-1-like [K01370; EC 3.4.22.36]
GLUL (128325190): glutamine synthetase isoform X1 [K01915; EC 6.3.1.2]
128338759: glutamine synthetase-like [K01915; EC 6.3.1.2]
128329391: apoptosis regulator BAX [K02159]
128331435: apoptosis regulator BAX [K02159]
BCL2 (128323552): apoptosis regulator Bcl-2 isoform X1 [K02161]
FADD (128350941): FAS-associated death domain protein [K02373]
RIPK1 (128325425): receptor-interacting serine/threonine-protein kinase 1 isoform X1 [K02861; EC 2.7.11.1]
128346024: tumor necrosis factor superfamily, member 2 [K03156]
128346030: tumor necrosis factor receptor superfamily member 1A-like isoform X1 [K03158]
TRADD (128334239): tumor necrosis factor receptor type 1-associated DEATH domain protein [K03171]
TRAF2 (128338845): TNF receptor-associated factor 2 isoform X1 [K03173; EC 2.3.2.27]
128341897: TNF receptor-associated factor 2-like [K03173; EC 2.3.2.27]
PPIA (128333583): peptidyl-prolyl cis-trans isomerase A [K03767; EC 5.2.1.8]
128341172: peptidyl-prolyl cis-trans isomerase A-like [K03767; EC 5.2.1.8]
CAPN12 (128332565): calpain-12 isoform X1 [K03853; EC 3.4.22.53]
128350261: calpain-2 catalytic subunit [K03853; EC 3.4.22.53]
128331955: heat shock protein HSP 90-alpha [K04079]
128340900: heat shock protein HSP 90-alpha-like [K04079]
HSP90AB1 (128348852): heat shock protein HSP 90-beta [K04079]
FASLG (128323970): tumor necrosis factor ligand superfamily member 6 [K04389]
FAS (128351224): tumor necrosis factor receptor superfamily member 6 [K04390]
MAPK10 (128326605): mitogen-activated protein kinase 10 isoform X1 [K04440; EC 2.7.11.24]
MAPK9 (128343472): mitogen-activated protein kinase 9 isoform X1 [K04440; EC 2.7.11.24]
MAPK8 (128349526): mitogen-activated protein kinase 8 isoform X1 [K04440; EC 2.7.11.24]
JAK2 (128344231): tyrosine-protein kinase JAK2 isoform X1 [K04447; EC 2.7.10.2]
CAMK2D (128325843): calcium/calmodulin-dependent protein kinase type II subunit delta isoform X1 [K04515; EC 2.7.11.17]
CAMK2B (128333622): calcium/calmodulin-dependent protein kinase type II subunit beta isoform X1 [K04515; EC 2.7.11.17]
CAMK2A (128342498): calcium/calmodulin-dependent protein kinase type II subunit alpha isoform X1 [K04515; EC 2.7.11.17]
CAMK2G (128351305): calcium/calmodulin-dependent protein kinase type II subunit gamma isoform X1 [K04515; EC 2.7.11.17]
IL1B (128333860): interleukin-1 beta [K04519]
IFNG (128327334): interferon gamma isoform X1 [K04687]
STAT3 (128329793): signal transducer and activator of transcription 3 isoform X1 [K04692]
IRF9 (128328782): interferon regulatory factor 9 [K04693]
TNFSF10 (128351259): tumor necrosis factor ligand superfamily member 10 [K04721]
128333513: tumor necrosis factor receptor superfamily member 10B-like isoform X1 [K04722]
128340731: tumor necrosis factor receptor superfamily member 22-like isoform X1 [K04722]
CFLAR (128337905): CASP8 and FADD-like apoptosis regulator isoform X1 [K04724]
XIAP (128335667): E3 ubiquitin-protein ligase XIAP isoform X1 [K04725; EC 2.3.2.27]
BID (128325639): BH3-interacting domain death agonist isoform X1 [K04726]
AIFM1 (128335348): apoptosis-inducing factor 1, mitochondrial [K04727; EC 1.-.-.-]
TRPM7 (128334957): transient receptor potential cation channel subfamily M member 7 isoform X1 [K04982; EC 2.7.11.1]
IFNAR1 (128350884): interferon alpha/beta receptor 1 isoform X1 [K05130]
IFNAR2 (128350163): interferon alpha/beta receptor 2 isoform X1 [K05131]
IFNGR1 (128342052): interferon gamma receptor 1 isoform X1 [K05132]
IFNGR2 (128349113): interferon gamma receptor 2 isoform X1 [K05133]
TLR3 (128326814): toll-like receptor 3 isoform X1 [K05401]
TICAM2 (128342793): TRIF-related adaptor molecule [K05409]
128343650: interferon alpha [K05414]
128343651: interferon alpha [K05414]
IFNK (128343656): interferon kappa [K05414]
TICAM1 (128342008): toll-like receptor adapter molecule 1 [K05842]
VDAC1 (128344742): voltage-dependent anion channel protein 1 [K05862]
SLC25A31 (128326727): solute carrier family 25 (mitochondrial adenine nucleotide translocator), member 4/5/6/31 [K05863]
SLC25A4 (128327573): solute carrier family 25 (mitochondrial adenine nucleotide translocator), member 4/5/6/31 [K05863]
SLC25A5 (128335678): solute carrier family 25 (mitochondrial adenine nucleotide translocator), member 4/5/6/31 [K05863]
SLC25A6 (128351523): solute carrier family 25 (mitochondrial adenine nucleotide translocator), member 4/5/6/31 [K05863]
PPID (128327064): peptidyl-prolyl cis-trans isomerase D [K05864; EC 5.2.1.8]
128322741: ubiquitin carboxyl-terminal hydrolase CYLD-like isoform X1 [K08601; EC 3.4.19.12]
128324961: ubiquitin carboxyl-terminal hydrolase CYLD-like isoform X1 [K08601; EC 3.4.19.12]
128332150: ubiquitin carboxyl-terminal hydrolase CYLD-like isoform X1 [K08601; EC 3.4.19.12]
CYLD (128334412): ubiquitin carboxyl-terminal hydrolase CYLD isoform X1 [K08601; EC 3.4.19.12]
128330505: receptor-interacting serine/threonine-protein kinase 3-like [K08847; EC 2.7.11.1]
MLKL (128334492): mixed lineage kinase domain-like protein [K08849; EC 2.7.11.1]
TRAF5 (128351111): TNF receptor-associated factor 5 [K09849]
TLR4 (128338801): toll-like receptor 4 isoform X1 [K10160]
SHARPIN (128324489): sharpin [K10630; EC 2.3.2.31]
RBCK1 (128352875): ranBP-type and C3HC4-type zinc finger-containing protein 1 isoform X1 [K10630; EC 2.3.2.31]
HMGB1 (128350451): high mobility group protein B1 [K10802]
JAK1 (128322523): tyrosine-protein kinase JAK1 isoform X1 [K11217; EC 2.7.10.2]
JAK3 (128348059): tyrosine-protein kinase JAK3 [K11218; EC 2.7.10.2]
TYK2 (128342549): non-receptor tyrosine-protein kinase TYK2 isoform X1 [K11219; EC 2.7.10.2]
STAT1 (128335373): signal transducer and activator of transcription 1 [K11220]
STAT2 (128345788): signal transducer and activator of transcription 2 [K11221]
STAT4 (128335399): signal transducer and activator of transcription 4 [K11222]
128331647: signal transducer and activator of transcription 5B [K11224]
STAT6 (128344260): signal transducer and activator of transcription 6 [K11225]
128328162: histone H2A.Z [K11251]
128329927: histone H2A type 2-C-like [K11251]
128329928: histone H2A type 2-C-like [K11251]
128331864: histone H2A type 2-C-like [K11251]
128331865: histone H2A-IV [K11251]
128331866: histone H2A type 2-C-like [K11251]
128331908: histone H2A type 1-E [K11251]
128333878: histone H2A.V isoform X1 [K11251]
128333960: LOW QUALITY PROTEIN: uncharacterized protein LOC128333960 [K11251]
128344923: histone H2A-like [K11251]
128345407: core histone macro-H2A.1 isoform X1 [K11251]
128345976: histone H2A type 2-C-like isoform X1 [K11251]
128345977: histone H2A type 2-C [K11251]
128346196: histone H2A type 2-B-like [K11251]
128347754: histone H2A type 2-B [K11251]
128350944: core histone macro-H2A.2 isoform X1 [K11251]
128351427: histone H2A, sperm-like [K11251]
128352188: late histone H2A.2.2-like [K11251]
TNFAIP3 (128342105): tumor necrosis factor alpha-induced protein 3 isoform X1 [K11859; EC 3.4.19.12]
RNF31 (128328780): E3 ubiquitin-protein ligase RNF31 isoform X1 [K11974; EC 2.3.2.31]
CHMP2A (128331627): charged multivesicular body protein 2a [K12191]
CHMP2B (128351278): charged multivesicular body protein 2b isoform X1 [K12192]
CHMP4B (128323816): charged multivesicular body protein 4b [K12194]
CHMP4A (128330295): charged multivesicular body protein 4a [K12194]
CHMP6 (128346987): charged multivesicular body protein 6 [K12195]
VPS4B (128322962): vacuolar protein sorting-associated protein 4B isoform X1 [K12196]
VPS4A (128334199): vacuolar protein sorting-associated protein 4A [K12196]
CHMP1A (128334326): charged multivesicular body protein 1a [K12197]
CHMP1B (128335701): charged multivesicular body protein 1b [K12197]
CHMP5 (128331553): charged multivesicular body protein 5 [K12198]
SMPD1 (128352134): sphingomyelin phosphodiesterase [K12350; EC 3.1.4.12]
128331457: apoptosis-associated speck-like protein containing a CARD [K12799]
SQSTM1 (128344808): sequestosome-1 [K14381]
VDAC2 (128351004): voltage-dependent anion channel protein 2 [K15040]
VDAC3 (128333576): voltage-dependent anion channel protein 3 [K15041]
CHMP7 (128333868): charged multivesicular body protein 7 isoform X1 [K15053]
PGAM5 (128337953): serine/threonine-protein phosphatase PGAM5, mitochondrial isoform X1 [K15637; EC 3.1.3.16]
BIRC2 (128350175): baculoviral IAP repeat-containing protein 2 isoform X1 [K16060]
EIF2AK2 (128347927): interferon-induced, double-stranded RNA-activated protein kinase isoform X1 [K16195; EC 2.7.11.1]
PLA2G4A (128324003): cytosolic phospholipase A2 isoform X1 [K16342; EC 3.1.1.4]
128328891: cytosolic phospholipase A2 gamma-like [K16342; EC 3.1.1.4]
128328892: cytosolic phospholipase A2 gamma-like isoform X1 [K16342; EC 3.1.1.4]
128331637: cytosolic phospholipase A2 gamma-like [K16342; EC 3.1.1.4]
PLA2G4F (128332070): cytosolic phospholipase A2 zeta isoform X1 [K16342; EC 3.1.1.4]
128335058: cytosolic phospholipase A2 delta-like [K16342; EC 3.1.1.4]
128339324: cytosolic phospholipase A2 delta-like isoform X1 [K16342; EC 3.1.1.4]
128339361: cytosolic phospholipase A2 epsilon-like [K16342; EC 3.1.1.4]
128339410: cytosolic phospholipase A2 epsilon-like isoform X1 [K16342; EC 3.1.1.4]
128340804: cytosolic phospholipase A2 epsilon-like isoform X1 [K16342; EC 3.1.1.4]
128340805: cytosolic phospholipase A2 epsilon-like isoform X1 [K16342; EC 3.1.1.4]
128340806: cytosolic phospholipase A2 epsilon-like isoform X1 [K16342; EC 3.1.1.4]
128352414: cytosolic phospholipase A2 beta-like [K16342; EC 3.1.1.4]
128352626: cytosolic phospholipase A2 epsilon-like [K16342; EC 3.1.1.4]
DNM1L (128328446): dynamin-1-like protein isoform X1 [K17065; EC 3.6.5.5]
128344128: dynamin-1-like protein [K17065; EC 3.6.5.5]
SPATA2 (128324812): spermatogenesis-associated protein 2 [K17595]
SPATA2L (128334129): spermatogenesis-associated protein 2 [K17595]
CYBB (128352290): LOW QUALITY PROTEIN: cytochrome b-245 heavy chain [K21421; EC 1.-.-.-]
USP21 (128337681): ubiquitin carboxyl-terminal hydrolase 21 isoform X1 [K21634; EC 3.4.19.12]
PARP1 (128349908): poly [ADP-ribose] polymerase 1 [K24070; EC 2.4.2.30]
CHMP4C (128322669): charged multivesicular body protein 4c [K24782]

Name of this pathway: Necroptosis - Hemicordylus capensis (graceful crag lizard)
KEGG pathway hcg04217
Class: Cellular Processes > Cell growth and death
